A KEGG organism pathway
Organism: Corynebacterium geronticis (Prokaryotes > Bacteria > Actinomycetota > Corynebacterium)
The steps and any description are KEGG's general ones. This genome's genes are matched to them by orthology.

Reaction sequence 1
Step 1: D-Glyceraldehyde 3-phosphate + Pyruvate <=> 1-Deoxy-D-xylulose 5-phosphate. Pyruvate + D-Glyceraldehyde 3-phosphate <=> 1-Deoxy-D-xylulose 5-phosphate + CO2 (R05636, EC 2.2.1.7). Catalysed by 1-deoxy-D-xylulose-5-phosphate synthase: dxs (CGERO_06345).
Step 2: 1-Deoxy-D-xylulose 5-phosphate => 2-C-Methyl-D-erythritol 4-phosphate. 2-C-Methyl-D-erythritol 4-phosphate + NADP+ <=> 1-Deoxy-D-xylulose 5-phosphate + NADPH + H+ (R05688, EC 1.1.1.267). Catalysed by 1-deoxy-D-xylulose-5-phosphate reductoisomerase: dxr (CGERO_06865).
Step 3: 2-C-Methyl-D-erythritol 4-phosphate => 4-(Cytidine 5'-diphospho)-2-C-methyl-D-erythritol. 2-C-Methyl-D-erythritol 4-phosphate + CTP <=> 4-(Cytidine 5'-diphospho)-2-C-methyl-D-erythritol + Diphosphate (R05633, EC 2.7.7.60). Catalysed by 2-C-methyl-D-erythritol 4-phosphate cytidylyltransferase: ispD (CGERO_01760).
Step 4: 4-(Cytidine 5'-diphospho)-2-C-methyl-D-erythritol => 2-Phospho-4-(cytidine 5'-diphospho)-2-C-methyl-D-erythritol. 4-(Cytidine 5'-diphospho)-2-C-methyl-D-erythritol + ATP <=> 2-Phospho-4-(cytidine 5'-diphospho)-2-C-methyl-D-erythritol + ADP (R05634, EC 2.7.1.148). Catalysed by 4-diphosphocytidyl-2-C-methyl-D-erythritol kinase: ispE (CGERO_03620).
Step 5: 2-Phospho-4-(cytidine 5'-diphospho)-2-C-methyl-D-erythritol => 2-C-Methyl-D-erythritol 2,4-cyclodiphosphate. 2-Phospho-4-(cytidine 5'-diphospho)-2-C-methyl-D-erythritol <=> 2-C-Methyl-D-erythritol 2,4-cyclodiphosphate + CMP (R05637, EC 4.6.1.12). Catalysed by 2-C-methyl-D-erythritol 2,4-cyclodiphosphate synthase: ispF (CGERO_01765).
Step 6: 2-C-Methyl-D-erythritol 2,4-cyclodiphosphate => 1-Hydroxy-2-methyl-2-butenyl 4-diphosphate. 2-C-Methyl-D-erythritol 2,4-cyclodiphosphate + 2 Reduced ferredoxin <=> 1-Hydroxy-2-methyl-2-butenyl 4-diphosphate + H2O + 2 Oxidized ferredoxin (R08689, EC 1.17.7.1). Catalysed by (E)-4-hydroxy-3-methylbut-2-enyl-diphosphate synthase: ispG (CGERO_06855). Alternatively: 1-Hydroxy-2-methyl-2-butenyl 4-diphosphate + H2O + Oxidized flavodoxin <=> 2-C-Methyl-D-erythritol 2,4-cyclodiphosphate + Reduced flavodoxin (R10859, EC 1.17.7.3). Catalysed by (E)-4-hydroxy-3-methylbut-2-enyl-diphosphate synthase: ispG.
Step 7: 1-Hydroxy-2-methyl-2-butenyl 4-diphosphate => Isopentenyl diphosphate. 1-Hydroxy-2-methyl-2-butenyl 4-diphosphate + 2 Reduced ferredoxin + 2 H+ <=> Isopentenyl diphosphate + 2 Oxidized ferredoxin + H2O (R05884, EC 1.17.7.4). Catalysed by 4-hydroxy-3-methylbut-2-en-1-yl diphosphate reductase: ispH (CGERO_04030).
Step 8: Isopentenyl diphosphate <=> Dimethylallyl diphosphate (R01123, EC 5.3.3.2). Catalysed by isopentenyl-diphosphate Delta-isomerase: idi (CGERO_08005).

Reaction sequence 2
Step 1: Dimethylallyl diphosphate + Isopentenyl diphosphate => Geranyl diphosphate. Dimethylallyl diphosphate + Isopentenyl diphosphate <=> Diphosphate + Geranyl diphosphate (R01658, EC 2.5.1.1). Catalysed by geranylgeranyl diphosphate synthase, type I: CGERO_07405.
Step 2: Geranyl diphosphate + Isopentenyl diphosphate => trans,trans-Farnesyl diphosphate. Geranyl diphosphate + Isopentenyl diphosphate <=> Diphosphate + trans,trans-Farnesyl diphosphate (R02003, EC 2.5.1.10). Catalysed by geranylgeranyl diphosphate synthase, type I: CGERO_07405.
Step 3: trans,trans-Farnesyl diphosphate + Isopentenyl diphosphate => Geranylgeranyl diphosphate. trans,trans-Farnesyl diphosphate + Isopentenyl diphosphate <=> Diphosphate + Geranylgeranyl diphosphate (R02061, EC 2.5.1.29). Catalysed by geranylgeranyl diphosphate synthase, type I: CGERO_07405.

Further reactions
- Acetyl-CoA <=> Acetoacetyl-CoA. 2 Acetyl-CoA <=> CoA + Acetoacetyl-CoA (R00238, EC 2.3.1.9). Catalysed by acetyl-CoA C-acetyltransferase: fadI (CGERO_01895), bktB (CGERO_05785).
- Geranyl diphosphate + Isopentenyl diphosphate => 2-cis,6-trans-Farnesyl diphosphate. Geranyl diphosphate + Isopentenyl diphosphate <=> 2-cis,6-trans-Farnesyl diphosphate + Diphosphate (R08528, EC 2.5.1.68). Catalysed by short-chain Z-isoprenyl diphosphate synthase: uppS (CGERO_03940).
- 1-Hydroxy-2-methyl-2-butenyl 4-diphosphate => Dimethylallyl diphosphate. Dimethylallyl diphosphate + 2 Oxidized ferredoxin + H2O <=> 1-Hydroxy-2-methyl-2-butenyl 4-diphosphate + 2 Reduced ferredoxin + 2 H+ (R08210, EC 1.17.7.4). Catalysed by 4-hydroxy-3-methylbut-2-en-1-yl diphosphate reductase: ispH.
- trans,trans-Farnesyl diphosphate => di-trans,poly-cis-Undecaprenyl diphosphate. trans,trans-Farnesyl diphosphate + 8 Isopentenyl diphosphate <=> di-trans,poly-cis-Undecaprenyl diphosphate + 8 Diphosphate (R06447, EC 2.5.1.31). Catalysed by undecaprenyl diphosphate synthase: CGERO_07915.

Compounds on the reference map, across all species
Pyruvate; Acetyl-CoA; D-Glyceraldehyde 3-phosphate; Isopentenyl diphosphate; Dimethylallyl diphosphate; Acetoacetyl-CoA; Geranyl diphosphate; Geranylgeranyl diphosphate; (S)-3-Hydroxy-3-methylglutaryl-CoA; (R)-Mevalonate; trans,trans-Farnesyl diphosphate; (R)-5-Phosphomevalonate; (2E,6E)-Farnesol; (R)-5-Diphosphomevalonate; all-trans-Hexaprenyl diphosphate; cis-1,4-Polyisoprene; 2-trans,6-trans-Farnesal; all-trans-Nonaprenyl diphosphate; all-trans-Octaprenyl diphosphate; all-trans-Heptaprenyl diphosphate; Protein C-terminal S-farnesyl-L-cysteine; di-trans,poly-cis-Undecaprenyl diphosphate; Protein C-terminal S-farnesyl-L-cysteine methyl ester; Phytyl diphosphate; ditrans,polycis-Polyprenyl diphosphate; Polyprenol; 2-C-Methyl-D-erythritol 4-phosphate; 4-(Cytidine 5'-diphospho)-2-C-methyl-D-erythritol; 2-Phospho-4-(cytidine 5'-diphospho)-2-C-methyl-D-erythritol; 1-Deoxy-D-xylulose 5-phosphate; 2-C-Methyl-D-erythritol 2,4-cyclodiphosphate; 1-Hydroxy-2-methyl-2-butenyl 4-diphosphate; Isoprene; 2-cis,6-trans-Farnesyl diphosphate; all-trans-Decaprenyl diphosphate; trans,octacis-Decaprenyl diphosphate; Farnesylcysteine; 2-cis,6-cis-Farnesyl diphosphate; tritrans,heptacis-Undecaprenyl diphosphate; trans,polycis-Polyprenyl diphosphate; S-Farnesyl protein; trans,trans-Farnesyl phosphate; Isopentenyl phosphate; (R)-Mevalonate 3-phosphate; (R)-Mevalonate 3,5-bisphosphate; trans-Anhydromevalonate 5-phosphate

The pathway described above: Terpenoid backbone biosynthesis - Corynebacterium geronticis
KEGG pathway cgk00900
Class: Metabolism > Metabolism of terpenoids and polyketides

Terpenoids, also known as isoprenoids, are a large class of natural products consisting of isoprene (C5) units. There are two biosynthetic pathways, the mevalonate pathway and the non-mevalonate pathway or the MEP/DOXP pathway, for the terpenoid building blocks: isopentenyl diphosphate (IPP) and dimethylallyl diphosphate (DMAPP). The action of prenyltransferases then generates higher-order building blocks: geranyl diphosphate (GPP), farsenyl diphosphate (FPP), and geranylgeranyl diphosphate (GGPP), which are the precursors of monoterpenoids (C10), sesquiterpenoids (C15), and diterpenoids (C20), respectively. Condensation of these building blocks gives rise to the precursors of sterols (C30) and carotenoids (C40). The MEP/DOXP pathway is absent in higher animals and fungi, but in green plants the MEP/DOXP and mevalonate pathways co-exist in separate cellular compartments. The MEP/DOXP pathway, operating in the plastids, is responsible for the formation of essential oil monoterpenes and linalyl acetate, some sesquiterpenes, diterpenes, and carotenoids and phytol. The mevalonate pathway, operating in the cytosol, gives rise to triterpenes, sterols, and most sesquiterpenes.

Modules complete in this genome
- C10-C20 isoprenoid biosynthesis, bacteria (M00364)
- C10-C20 isoprenoid biosynthesis, archaea (M00365)
- C5 isoprenoid biosynthesis, non-mevalonate pathway (M00096)

Related pathways
- Glycolysis / Gluconeogenesis; Ubiquinone and other terpenoid-quinone biosynthesis; Cysteine and methionine metabolism; Carotenoid biosynthesis
